Pyrimidine synthesis in Lactobacillus casei ERR2221237
Subsystem of AGORA2 Lactobacillus casei ERR2221237, a genome-scale metabolic model of Lactobacillus casei ERR2221237, version 2.01. It holds 23 reactions and 14 genes.
Reactions are grouped by the subsystem they have in other AGORA2 strains.

1. Carbamoyl-Phosphate Synthase (Glutamine-Hydrolysing), EC 6.3.5.5
   2 ATP + L-glutamine + H2O + Bicarbonate -> 2 ADP + Carbamoyl phosphate + L-glutamate + 2 H+ + phosphate  (cytoplasm)
   Genes: ERR2221237.contigs.RAST.CDS.2891 and ERR2221237.contigs.RAST.CDS.2892

2. aspartate carbamoyltransferase, EC 2.1.3.2
   L-aspartate + Carbamoyl phosphate -> N-Carbamoyl-L-aspartate + H+ + phosphate  (cytoplasm)
   Genes: ERR2221237.contigs.RAST.CDS.2889

3. Dihydroorotase, EC 3.5.2.3
   (S)-dihydroorotate + H2O <-> N-Carbamoyl-L-aspartate + H+  (cytoplasm)
   Genes: ERR2221237.contigs.RAST.CDS.2890

4. CTP Synthase (Glutamine), EC 6.3.4.2
   ATP + L-glutamine + H2O + UTP -> ADP + CTP + L-glutamate + 2 H+ + phosphate  (cytoplasm)
   Genes: ERR2221237.contigs.RAST.CDS.347

5. dihydoorotic acid dehydrogenase (quinone8), EC 1.3.5.2
   (S)-dihydroorotate + Ubiquinone-8 -> Orotate + Ubiquinol-8  (cytoplasm)
   Genes: (unknown gene and ERR2221237.contigs.RAST.CDS.2893) or ERR2221237.contigs.RAST.CDS.1415

6. Orotidine-5-phosphate pyrophosphate phosphoribosyltransferase, EC 2.4.2.10
   Orotate + 5-Phospho-alpha-D-ribose 1-diphosphate -> Orotidine 5-phosphate + Diphosphate  (cytoplasm)
   Genes: ERR2221237.contigs.RAST.CDS.2895

7. Orotidine-5-Phosphate Decarboxylase, EC 4.1.1.23
   H+ + Orotidine 5-phosphate -> CO2 + UMP  (cytoplasm)
   Genes: ERR2221237.contigs.RAST.CDS.2894

8. dihydroorotic acid (menaquinone-8), EC 1.3.5.2
   (S)-dihydroorotate + Menaquinone 8 -> Menaquinol 8 + Orotate  (cytoplasm)
   Genes: (ERR2221237.contigs.RAST.CDS.2893 and unknown gene) or ERR2221237.contigs.RAST.CDS.1415

9. Uridine Kinase (ATP:Uridine), EC 2.7.1.213, 2.7.1.48
   ATP + Uridine -> ADP + H+ + UMP  (cytoplasm)
   Genes: ERR2221237.contigs.RAST.CDS.1352

10. cytidine kinase (dCTP:Cytidine), EC 2.7.1.48
   Cytidine + dCTP -> CMP + dCDP + H+  (cytoplasm)
   Genes: ERR2221237.contigs.RAST.CDS.1352

11. cytidine kinase (dUTP:Cytidine), EC 2.7.1.48
   Cytidine + dUTP -> CMP + dUDP + H+  (cytoplasm)
   Genes: ERR2221237.contigs.RAST.CDS.1352

12. cytidine kinase (dATP:Cytidine), EC 2.7.1.48
   Cytidine + dATP -> CMP + dADP + H+  (cytoplasm)
   Genes: ERR2221237.contigs.RAST.CDS.1352

13. cytidine kinase (dGTP:Cytidine), EC 2.7.1.48
   Cytidine + dGTP -> CMP + dGDP + H+  (cytoplasm)
   Genes: ERR2221237.contigs.RAST.CDS.1352

14. cytidine kinase (dTTP:Cytidine), EC 2.7.1.48
   Cytidine + dTTP -> CMP + dTDP + H+  (cytoplasm)
   Genes: ERR2221237.contigs.RAST.CDS.1352

15. uridine kinase (GTP:Uridine), EC 2.7.1.48
   GTP + Uridine -> GDP + H+ + UMP  (cytoplasm)
   Genes: ERR2221237.contigs.RAST.CDS.1352

16. uridine kinase (ITP:Uridine), EC 2.7.1.48
   ITP(3-) + Uridine -> H+ + IDP(3-) + UMP  (cytoplasm)
   Genes: ERR2221237.contigs.RAST.CDS.1352

17. uridine kinase (UTP:Uridine), EC 2.7.1.48
   Uridine + UTP -> H+ + UDP + UMP  (cytoplasm)
   Genes: ERR2221237.contigs.RAST.CDS.1352

18. uridine kinase (dCTP:Uridine), EC 2.7.1.48
   dCTP + Uridine -> dCDP + H+ + UMP  (cytoplasm)
   Genes: ERR2221237.contigs.RAST.CDS.1352

19. uridine kinase (dUTP:Uridine), EC 2.7.1.48
   dUTP + Uridine -> dUDP + H+ + UMP  (cytoplasm)
   Genes: ERR2221237.contigs.RAST.CDS.1352

20. uridine kinase (dATP:Uridine), EC 2.7.1.48
   dATP + Uridine -> dADP + H+ + UMP  (cytoplasm)
   Genes: ERR2221237.contigs.RAST.CDS.1352

21. uridine kinase (dGTP:Uridine), EC 2.7.1.48
   dGTP + Uridine -> dGDP + H+ + UMP  (cytoplasm)
   Genes: ERR2221237.contigs.RAST.CDS.1352

22. uridine kinase (dTTP:Uridine), EC 2.7.1.48
   dTTP + Uridine -> dTDP + H+ + UMP  (cytoplasm)
   Genes: ERR2221237.contigs.RAST.CDS.1352

23. yUMP synthetase, EC 4.2.1.70
   alpha-D-Ribose 5-phosphate + uracil <-> H2O + Pseudouridine 5-phosphate  (cytoplasm)
   Genes: (ERR2221237.contigs.RAST.CDS.522 and ERR2221237.contigs.RAST.CDS.1251) or (unknown gene and ERR2221237.contigs.RAST.CDS.2886 and unknown gene and ERR2221237.contigs.RAST.CDS.217 and unknown genes

Genes: ERR2221237.contigs.RAST.CDS.2889, ERR2221237.contigs.RAST.CDS.2891, ERR2221237.contigs.RAST.CDS.2892, ERR2221237.contigs.RAST.CDS.347, ERR2221237.contigs.RAST.CDS.2893, ERR2221237.contigs.RAST.CDS.1415, ERR2221237.contigs.RAST.CDS.2890, ERR2221237.contigs.RAST.CDS.2894, ERR2221237.contigs.RAST.CDS.2895, ERR2221237.contigs.RAST.CDS.1352, ERR2221237.contigs.RAST.CDS.522, ERR2221237.contigs.RAST.CDS.1251, ERR2221237.contigs.RAST.CDS.2886, ERR2221237.contigs.RAST.CDS.217